AGORA2 Bacteroides uniformis ERR1204038: Vitamin B2 metabolism
Organism: Bacteroides uniformis ERR1204038
12 reactions and 12 genes.

reaction | equation | compartment | EC | gene rule | PMID
3,4-Dihydroxy-2-butanone-4-phosphate synthase | D-ribulose 5-phosphate(2-) → 3,4-dihydroxy-2-butanone 4-phosphate + Formate + H+ | cytosol | 4.1.99.12 | (ERR1204038.contigs.RAST.CDS.1508 or ERR1204038.contigs.RAST.CDS.1046) and (ERR1204038.contigs.RAST.CDS.1046 or ERR1204038.contigs.RAST.CDS.1508) | -
riboflavin synthase | 4-(1-D-Ribitylamino)-5-aminouracil + 3,4-dihydroxy-2-butanone 4-phosphate → 6,7-Dimethyl-8-(1-D-ribityl)lumazine + 2 H2O + phosphate | cytosol | 2.5.1.9 | ERR1204038.contigs.RAST.CDS.851 | -
riboflavin synthase | 2 6,7-Dimethyl-8-(1-D-ribityl)lumazine → 4-(1-D-Ribitylamino)-5-aminouracil + Riboflavin | cytosol | 2.5.1.9 | ERR1204038.contigs.RAST.CDS.3951 | -
Riboflavin Kinase | ATP + Riboflavin → ADP + FMN + H+ | cytosol | 2.7.1.26 | ERR1204038.contigs.RAST.CDS.1409 and ERR1204038.contigs.RAST.CDS.1409 | -
FMN Adenylyltransferase | ATP + FMN + H+ → FAD + Diphosphate | cytosol | 2.7.7.2 | ERR1204038.contigs.RAST.CDS.1409 and ERR1204038.contigs.RAST.CDS.1409 | -
Ferroxidase | 4 Fe2+ + 4 H+ + O2 → 4 Fe3+ + 2 H2O | cytosol | 1.16.3.1 | ERR1204038.contigs.RAST.CDS.2306 | -
GTP cyclohydrolase II | GTP + 3 H2O → 2,5-Diamino-6-hydroxy-4-(5-phosphoribosylamino)-pyrimidine + Formate + 2 H+ + Diphosphate | cytosol | 3.5.4.25 | ERR1204038.contigs.RAST.CDS.1508 or ERR1204038.contigs.RAST.CDS.1046 | -
diaminohydroxyphosphoribosylaminopyrimidine deaminase | 2,5-Diamino-6-hydroxy-4-(5-phosphoribosylamino)-pyrimidine + H2O + H+ → 5-Amino-6-(5-phosphoribosylamino)uracil + Ammonium | cytosol | 3.5.4.26 | ERR1204038.contigs.RAST.CDS.961 and ERR1204038.contigs.RAST.CDS.961 | -
5-amino-6-(5-phosphoribosylamino)uracil reductase | 5-Amino-6-(5-phosphoribosylamino)uracil + H+ + NADPH → 5-Amino-6-(5-phosphoribitylamino)uracil + NADP+ | cytosol | 1.1.1.193 | ERR1204038.contigs.RAST.CDS.961 | -
pyrimidine phosphatase | 5-Amino-6-(5-phosphoribitylamino)uracil + H2O → 4-(1-D-Ribitylamino)-5-aminouracil + phosphate | cytosol | 3.1.3.- | - | -
GTP diphosphokinase | ATP + GTP → AMP + Guanosine 3-diphosphate 5-triphosphate + H+ | cytosol | 2.7.6.5 | ERR1204038.contigs.RAST.CDS.3296 or ERR1204038.contigs.RAST.CDS.2916 | -
5-Nucleotidase (dTMP) | H2O + NMN → phosphate + N-Ribosylnicotinamide | cytosol | 3.1.3.35, 3.1.3.5, 3.1.3.89 | ERR1204038.contigs.RAST.CDS.992 or ERR1204038.contigs.RAST.CDS.991 or ERR1204038.contigs.RAST.CDS.3642 | -

Genes: ERR1204038.contigs.RAST.CDS.961, ERR1204038.contigs.RAST.CDS.1508, ERR1204038.contigs.RAST.CDS.1046, ERR1204038.contigs.RAST.CDS.2306, ERR1204038.contigs.RAST.CDS.1409, ERR1204038.contigs.RAST.CDS.3296, ERR1204038.contigs.RAST.CDS.2916, ERR1204038.contigs.RAST.CDS.992, ERR1204038.contigs.RAST.CDS.991, ERR1204038.contigs.RAST.CDS.3642, ERR1204038.contigs.RAST.CDS.851, ERR1204038.contigs.RAST.CDS.3951